A KEGG organism pathway
Organism: Niveispirillum cyanobacteriorum (Prokaryotes > Bacteria > Alphaproteobacteria > Niveispirillum)
Derived from the reference map by orthology, which does not show that the pathway is active here.

Reaction sequence 1
1. Pyruvate + Thiamin diphosphate => 2-(alpha-Hydroxyethyl)thiamine diphosphate. Pyruvate + Thiamin diphosphate <=> 2-(alpha-Hydroxyethyl)thiamine diphosphate + CO2 (R00014, EC 1.2.4.1). Catalysed by pyruvate dehydrogenase E1 component subunit alpha: pdhA (C0V82_02640); pyruvate dehydrogenase E1 component subunit beta: C0V82_02645.
2. 2-(alpha-Hydroxyethyl)thiamine diphosphate + Enzyme N6-(lipoyl)lysine <=> [Dihydrolipoyllysine-residue acetyltransferase] S-acetyldihydrolipoyllysine + Thiamin diphosphate (R03270, EC 1.2.4.1). Catalysed by pyruvate dehydrogenase E1 component subunit alpha: pdhA; pyruvate dehydrogenase E1 component subunit beta: C0V82_02645.
3. [Dihydrolipoyllysine-residue acetyltransferase] S-acetyldihydrolipoyllysine <=> Acetyl-CoA + Enzyme N6-(dihydrolipoyl)lysine. Acetyl-CoA + Enzyme N6-(dihydrolipoyl)lysine <=> CoA + [Dihydrolipoyllysine-residue acetyltransferase] S-acetyldihydrolipoyllysine (R02569, EC 2.3.1.12). Catalysed by pyruvate dehydrogenase E2 component (dihydrolipoyllysine-residue acetyltransferase): C0V82_02650, C0V82_25805.
Alternative to steps 1-3: Pyruvate => Acetyl-CoA. Pyruvate + CoA + NAD+ <=> Acetyl-CoA + CO2 + NADH + H+ (R00209, EC 1.2.1.104). Catalysed by pyruvate dehydrogenase E1 component subunit alpha: pdhA; pyruvate dehydrogenase E1 component subunit beta: C0V82_02645; dihydrolipoyl dehydrogenase: lpdA (C0V82_02665), C0V82_05020; pyruvate dehydrogenase E2 component (dihydrolipoyllysine-residue acetyltransferase): C0V82_02650, C0V82_25805.
4. Enzyme N6-(dihydrolipoyl)lysine <=> Enzyme N6-(lipoyl)lysine. Enzyme N6-(dihydrolipoyl)lysine + NAD+ <=> Enzyme N6-(lipoyl)lysine + NADH + H+ (R07618, EC 1.8.1.4). Catalysed by dihydrolipoyl dehydrogenase: lpdA, C0V82_05020.

Reaction sequence 2
1. Phosphoenolpyruvate + CO2 => Oxaloacetate. Orthophosphate + Oxaloacetate <=> H2O + Phosphoenolpyruvate + CO2 (R00345, EC 4.1.1.31). Catalysed by phosphoenolpyruvate carboxylase: C0V82_05105.
2. Oxaloacetate <=> (S)-Malate. (S)-Malate + NAD+ <=> Oxaloacetate + NADH + H+ (R00342, EC 1.1.1.37). Catalysed by malate dehydrogenase: mdh (C0V82_10445).

Reaction sequence 3
1. (S)-Malate <=> Pyruvate + CO2. (S)-Malate + NADP+ <=> Pyruvate + CO2 + NADPH + H+ (R00216, EC 1.1.1.40). Catalysed by malate dehydrogenase (oxaloacetate-decarboxylating)(NADP+): C0V82_04295, C0V82_08290.
2. Pyruvate <=> Phosphoenolpyruvate. ATP + Pyruvate + Orthophosphate <=> AMP + Phosphoenolpyruvate + Diphosphate (R00206, EC 2.7.9.1). Catalysed by pyruvate, orthophosphate dikinase: C0V82_00120.

Further reactions
Phosphoenolpyruvate => Pyruvate. ATP + Pyruvate <=> ADP + Phosphoenolpyruvate (R00200, EC 2.7.1.40). Catalysed by pyruvate kinase: pyk (C0V82_23815).
Acetyl phosphate => Acetate. Acetyl phosphate + H2O <=> Acetate + Orthophosphate (R00317, EC 3.6.1.7). Catalysed by acylphosphatase: C0V82_01965.
Acetate <=> Acetyl adenylate. ATP + Acetate <=> Diphosphate + Acetyl adenylate (R00316, EC 6.2.1.1). Catalysed by acetyl-CoA synthetase: acs (C0V82_15350).
Acetyl adenylate <=> Acetyl-CoA. Acetyl adenylate + CoA <=> AMP + Acetyl-CoA (R00236, EC 6.2.1.1). Catalysed by acetyl-CoA synthetase: acs.
Acetyl-CoA => Acetoacetyl-CoA. 2 Acetyl-CoA <=> CoA + Acetoacetyl-CoA (R00238, EC 2.3.1.9). Catalysed by acetyl-CoA C-acetyltransferase: C0V82_09195, C0V82_19400, C0V82_23505, C0V82_25570.
Acetyl-CoA => (S)-Malate. (S)-Malate + CoA <=> Acetyl-CoA + H2O + Glyoxylate (R00472, EC 2.3.3.9). Catalysed by malate synthase: C0V82_19260.
Acetyl-CoA => Malonyl-CoA. ATP + Acetyl-CoA + HCO3- <=> ADP + Orthophosphate + Malonyl-CoA (R00742, EC 6.4.1.2). Catalysed by acetyl-CoA carboxylase, biotin carboxylase subunit: accC (C0V82_04035); acetyl-CoA carboxylase carboxyl transferase subunit alpha: C0V82_12645; acetyl-CoA carboxylase carboxyl transferase subunit beta: C0V82_07840; acetyl-CoA carboxylase biotin carboxyl carrier protein: accB (C0V82_04040).
Acetyl-CoA => alpha-Isopropylmalate. alpha-Isopropylmalate + CoA <=> Acetyl-CoA + 3-Methyl-2-oxobutanoic acid + H2O (R01213, EC 2.3.3.13). Catalysed by 2-isopropylmalate synthase: C0V82_04775, C0V82_06855.
(R)-Lactate => Pyruvate. (R)-Lactate + 2 Ferricytochrome c <=> Pyruvate + 2 Ferrocytochrome c + 2 H+ (R00197, EC 1.1.2.4). Catalysed by D-lactate dehydrogenase (cytochrome): C0V82_13920, C0V82_17410, C0V82_17435.
Oxaloacetate <=> Phosphoenolpyruvate. ATP + Oxaloacetate <=> ADP + Phosphoenolpyruvate + CO2 (R00341, EC 4.1.1.49). Catalysed by phosphoenolpyruvate carboxykinase (ATP): C0V82_12335.
Phosphoenolpyruvate => Pyruvate. Nucleoside triphosphate + Pyruvate <=> NDP + Phosphoenolpyruvate (R02320, EC 2.7.1.40). Catalysed by pyruvate kinase: pyk.
(S)-Malate <=> Fumarate. (S)-Malate <=> Fumarate + H2O (R01082, EC 4.2.1.2). Catalysed by fumarate hydratase, class I: C0V82_20890; fumarate hydratase, class II: fumC (C0V82_07815).
Acetaldehyde <=> Acetyl-CoA. Acetaldehyde + CoA + NAD+ <=> Acetyl-CoA + NADH + H+ (R00228, EC 1.2.1.10). Catalysed by acetaldehyde dehydrogenase: C0V82_21145.
Acetaldehyde <=> Acetate. Acetaldehyde + NAD+ + H2O <=> Acetate + NADH + H+ (R00710, EC 1.2.1.3). Catalysed by aldehyde dehydrogenase (NAD+): C0V82_19360, C0V82_19835.
Acetaldehyde <=> Acetate. Acetaldehyde + NADP+ + H2O <=> Acetate + NADPH + H+ (R00711, EC 1.2.1.-). Catalysed by aldehyde dehydrogenase: C0V82_05430.
Ethanol <=> Acetaldehyde. Ethanol + NAD+ <=> Acetaldehyde + NADH + H+ (R00754, EC 1.1.1.1). Catalysed by S-(hydroxymethyl)glutathione dehydrogenase / alcohol dehydrogenase: C0V82_23695.
(R)-S-Lactoylglutathione => (R)-Lactate. (R)-S-Lactoylglutathione + H2O <=> Glutathione + (R)-Lactate (R01736, EC 3.1.2.6). Catalysed by hydroxyacylglutathione hydrolase: gloB (C0V82_09140), C0V82_11050.
(R)-Lactaldehyde <=> Methylglyoxal. (R)-Lactaldehyde + NAD+ <=> Methylglyoxal + NADH + H+ (R02527, EC 1.1.1.79). Catalysed by glyoxylate/hydroxypyruvate reductase: C0V82_19310, C0V82_23870.
(R)-S-Lactoylglutathione <=> Methylglyoxal. (R)-S-Lactoylglutathione <=> Glutathione + Methylglyoxal (R02530, EC 4.4.1.5). Catalysed by lactoylglutathione lyase: C0V82_07975, C0V82_11365.
Ethanol <=> Acetaldehyde. Ethanol + 2 Ferricytochrome c <=> 2 Ferrocytochrome c + Acetaldehyde + 2 H+ (R05198, EC 1.1.2.8). Catalysed by alcohol dehydrogenase (cytochrome c): C0V82_05445, C0V82_05455.

This pathway is Pyruvate metabolism - Niveispirillum cyanobacteriorum.
KEGG pathway ncb00620
Class: Metabolism > Carbohydrate metabolism

Modules complete in this genome
CAM (Crassulacean acid metabolism), dark (M00168)
Pyruvate oxidation, pyruvate => acetyl-CoA (M00307)
CAM (Crassulacean acid metabolism), light (M00169)
